Organism: Ilumatobacter coccineus YM16-304, genome GCF_000348785.1 (Actinomycetota); 3 of 3 orthologous groups of one pathway present.

- ThrB, Homoserine kinase (COG0083; EC 2.7.1.39): YM304_RS09545 (WP_015441469.1, 283 aa)
  L-homoserine + ATP = O-phospho-L-homoserine + ADP + H(+)
- SrkA, Homoserine kinase (COG2334; EC 2.7.1.39): YM304_RS03505 (WP_015440260.1, 498 aa), YM304_RS13190 (WP_015442197.1, 295 aa)
  L-homoserine + ATP = O-phospho-L-homoserine + ADP + H(+)
- ThrC, Threonine synthase (COG0498; EC 4.2.3.1): YM304_RS05190 (WP_015440596.1, 458 aa), YM304_RS13840 (WP_041298311.1, 428 aa)
  O-phospho-L-homoserine + H2O = L-threonine + phosphate

Pathway or system: Threonine biosynthesis.
